Organism: Thamnocephalis sphaerospora. Proteins placed by automatic annotation (unreviewed entries).

Sub-pathway: L-threonine from L-aspartate
Step 4 of 5: homoserine kinase (EC 2.7.1.39). Genes: THASP1DRAFT_11256 (A0A4P9XPG2)
  L-homoserine + ATP = O-phospho-L-homoserine + ADP + H(+) [RHEA:13985]

Not placed at a step:
Other members. Genes: THASP1DRAFT_32418 (A0A4P9XJ55)

Pathway: L-threonine biosynthesis (amino-acid biosynthesis) in Thamnocephalis sphaerospora.
